Organism: Tarenaya hassleriana
Source: MapMan bin assignment (PLAZA 5.0)

Genes assigned to this bin (8):
THA.LOC104805093 THA.LOC104805638 THA.LOC104808682 THA.LOC104816620 THA.LOC104822048 THA.LOC104823598 THA.LOC104825569 THA.LOC104826803

MapMan bin: Protein modification > phosphorylation > TKL protein kinase superfamily > protein kinase (LRR-IX)
Identifier: 18.4.1.9
Parent bin: Protein modification > phosphorylation > TKL protein kinase superfamily
